Organism: Alloactinosynnema L-07, genome GCF_900070365.1 (Actinomycetota); 7 of 11 orthologous groups of one pathway present.

- ThiC, 4-amino-2-methyl-5-hydroxymethylpyrimidine (HMP) synthase ThiC (COG0422; EC 4.1.99.17): BN1701_RS29075 (WP_054054090.1, 551 aa)
- ThiD, Hydroxymethylpyrimidine/phosphomethylpyrimidine kinase (COG0351; EC 2.7.1.49;EC 2.7.4.7): BN1701_RS29070 (WP_054054088.1, 276 aa)
- ThiS, Sulfur carrier protein ThiS (COG2104): BN1701_RS29055 (WP_054054082.1, 66 aa)
- ThiE, Thiamine monophosphate synthase (COG0352; EC 2.5.1.3): BN1701_RS29045 (WP_054054080.1, 212 aa)
- ThiG, Thiazole synthase ThiGH, ThiG subunit (COG2022; EC 2.8.1.10): BN1701_RS29060 (WP_054054084.1, 251 aa)
- ThiH, 2-iminoacetate synthase ThiH (COG1060; EC 4.1.99.19): BN1701_RS10915 (WP_082859779.1, 859 aa)
- ThiL, Thiamine monophosphate kinase (COG0611; EC 2.7.4.16): BN1701_RS17335 (WP_054050143.1, 321 aa)
Not found in this genome: ThiI (COG0301), ThiM (COG2145), ThiN (COG1564), ThiR (COG1992)

Pathway or system: Thiamine biosynthesis.
